7,8-dihydroneopterin triphosphate biosynthesis in Cytobacillus horneckiae

Class: Cofactor biosynthesis. Proteins placed by automatic annotation (unreviewed entries).

Sub-pathway: 7,8-dihydroneopterin triphosphate from GTP
Step 1 of 1: GTP cyclohydrolase I (EC 3.5.4.16). Genes: folE (CWS20_19380, A0A2N0ZCT8)
  GTP + H2O = 7,8-dihydroneopterin 3'-triphosphate + formate + H(+) [RHEA:17473]
